EMBL GEMs Pleomorphomonas koreensis DSM 23070: Transport, extracellular
Organism: Pleomorphomonas koreensis DSM 23070
19 reactions and 7 genes.
The model file names no subsystems; reactions are grouped by the subsystem or pathway that their identifiers have in BiGG, VMH, KEGG or MetaCyc, so a group may be only a fragment of its pathway.

reaction | equation | compartment | EC | gene rule | PMID
Acetaldehyde reversible transport | Acetaldehyde [extracellular space] ⇌ Acetaldehyde [cytosol] | several | - | none (spontaneous) | -
N-acetyl-D-mannosamine transport via PTS | Phosphoenolpyruvate [cytosol] + N-Acetyl-D-mannosamine [extracellular space] → N-Acetyl-D-mannosamine 6-phosphate [cytosol] + Pyruvate [cytosol] | several | - | - | -
L arganine reversible transport via proton symport | L-Arginine [extracellular space] + H+ [extracellular space] → L-Arginine [cytosol] + H+ [cytosol] | several | - | WP_026784048.1 | -
Benzoate transport (diffusion) | Benzoate [extracellular space] ⇌ Benzoate [cytosol] | several | - | none (spontaneous) | -
CO2 transporter via diffusion | CO2 [extracellular space] ⇌ CO2 [cytosol] | several | - | none (spontaneous) | -
Formate transport via diffusion | Formate [extracellular space] ⇌ Formate [cytosol] | several | - | WP_026784568.1 | -
L-fucose transport via proton symport | L-Fucose [extracellular space] + H+ [extracellular space] ⇌ L-Fucose [cytosol] + H+ [cytosol] | several | - | - | -
H2O transport via diffusion | H2O [extracellular space] ⇌ H2O [cytosol] | several | - | none (spontaneous) | -
H2St | Hydrogen sulfide [extracellular space] ⇌ Hydrogen sulfide [cytosol] | several | - | none (spontaneous) | -
Sodium proton antiporter  HNA is 11 | Sodium [cytosol] + H+ [extracellular space] → H+ [cytosol] + Sodium [extracellular space] | several | - | WP_026784067.1 | -
Ammonia reversible transport | Ammonium [extracellular space] ⇌ Ammonium [cytosol] | several | - | none (spontaneous) | -
NMN transport via NMN glycohydrolase | H2O [cytosol] + NMN [extracellular space] → H+ [cytosol] + Nicotinamide [cytosol] + Alpha-D-Ribose 5-phosphate [cytosol] | several | 3.2.2.14 | - | -
O2 transport  diffusion | O2 [extracellular space] ⇌ O2 [cytosol] | several | - | none (spontaneous) | -
Phosphate reversible transport via symport | H+ [extracellular space] + Phosphate [extracellular space] ⇌ H+ [cytosol] + Phosphate [cytosol] | several | - | WP_036790531.1 | -
L proline reversible transport via proton symport | H+ [extracellular space] + L-Proline [extracellular space] ⇌ H+ [cytosol] + L-Proline [cytosol] | several | - | WP_026784268.1 | -
Spermidine transport out via proton antiport | Spermidine [cytosol] + H+ [extracellular space] → H+ [cytosol] + Spermidine [extracellular space] | several | - | WP_053239666.1 | -
Succinate transport via proton symport | H+ [extracellular space] + Succinate [extracellular space] ⇌ H+ [cytosol] + Succinate [cytosol] | several | - | WP_026783049.1 | -
Thiamine transport in via proton symport | H+ [extracellular space] + Thiamin [extracellular space] → H+ [cytosol] + Thiamin [cytosol] | several | - | - | -
Urea transport via facilitate diffusion | Urea [extracellular space] ⇌ Urea [cytosol] | several | - | - | -

Genes: WP_026784048.1, WP_026784568.1, WP_026784067.1, WP_036790531.1, WP_026784268.1, WP_053239666.1, WP_026783049.1